Paraburkholderia_fungorum_MAG_03__testmultiplegenomes_RAST_fbamodel_SEED_model (TheMEMOLab/SalmonMicrobialGenomeAtlas_SMGA): Starch and sucrose metabolism
Organism: Paraburkholderia fungorum
8 reactions and 6 genes.
The model file names no subsystems; reactions are grouped by the subsystem or pathway that their identifiers have in BiGG, VMH, KEGG or MetaCyc, so a group may be only a fragment of its pathway.

1. Maltose alpha-D-glucosylmutase, EC 5.4.99.16
   Maltose <-> TRHL  (cytosol_0)
   Genes: Paraburkholderia_fungorum_MAG_03__testmultiplegenomes.RAST.CDS.6461

2. ATP alpha D glucose 1 phosphate adenylyltransferase, EC 2.7.7.27
   ATP + Glucose-1-phosphate -> PPi + ADPglucose  (cytosol_0)
   Genes: Paraburkholderia_fungorum_MAG_03__testmultiplegenomes.RAST.CDS.376

3. Maltose phosphate 1 beta D glucosyltransferase, EC 2.4.1.8
   Phosphate + Maltose <-> D-Glucose + beta-D-Glucose 1-phosphate  (cytosol_0)
   Genes: Paraburkholderia_fungorum_MAG_03__testmultiplegenomes.RAST.CDS.2351

4. Amylomaltase (maltotetraose), EC 2.4.1.25, 2.4.1.8, 3.2.1.20
   Maltose + Maltotetraose <-> D-Glucose + Maltopentaose  (cytosol_0)
   Genes: Paraburkholderia_fungorum_MAG_03__testmultiplegenomes.RAST.CDS.6457

5. Amylomaltase (maltopentaose), EC 2.4.1.25, 2.4.1.8, 3.2.1.20
   Maltose + Maltopentaose <-> D-Glucose + Maltohexaose  (cytosol_0)
   Genes: Paraburkholderia_fungorum_MAG_03__testmultiplegenomes.RAST.CDS.6457

6. Amylomaltase (maltotriose), EC 2.4.1.25, 2.4.1.8, 3.2.1.20
   Maltose + Amylotriose <-> D-Glucose + Maltotetraose  (cytosol_0)
   Genes: Paraburkholderia_fungorum_MAG_03__testmultiplegenomes.RAST.CDS.6457

7. Trehalose-6-phosphate phosphohydrolase, EC 3.1.3.12
   H2O + Trehalose 6-phosphate -> Phosphate + TRHL  (cytosol_0)
   Genes: Paraburkholderia_fungorum_MAG_03__testmultiplegenomes.RAST.CDS.3168

8. cellobiose glucohydrolase, EC 3.2.1.21, 3.2.1.74
   H2O + CELB -> 2 D-Glucose  (cytosol_0)
   Genes: Paraburkholderia_fungorum_MAG_03__testmultiplegenomes.RAST.CDS.3544

Genes: Paraburkholderia_fungorum_MAG_03__testmultiplegenomes.RAST.CDS.6457, Paraburkholderia_fungorum_MAG_03__testmultiplegenomes.RAST.CDS.6461, Paraburkholderia_fungorum_MAG_03__testmultiplegenomes.RAST.CDS.376, Paraburkholderia_fungorum_MAG_03__testmultiplegenomes.RAST.CDS.2351, Paraburkholderia_fungorum_MAG_03__testmultiplegenomes.RAST.CDS.3168, Paraburkholderia_fungorum_MAG_03__testmultiplegenomes.RAST.CDS.3544